LOC106295996 targets
Brassica oleracea, PlantRegMap

Product: homeobox-leucine zipper protein ATHB-9
Method: promoter motif matches that lie in conserved elements or pass the FunTFBS conservation filter

Targets with a functional binding site (FunTFBS) (17):
LOC106292547, LOC106295473, LOC106295484, LOC106300871, LOC106305168, LOC106311014, LOC106311489, LOC106313629, LOC106315460, LOC106317573, LOC106327036, LOC106329886, LOC106331309, LOC106333429, LOC106336811, LOC106338674, LOC106342215

Targets with a motif in a conserved element (106):
LOC106292632 LOC106292663 LOC106292731 LOC106293439 LOC106293671 LOC106294246 LOC106295147 LOC106295330 LOC106295334 LOC106295899 LOC106295937 LOC106296042 LOC106296531 LOC106296575 LOC106296677 LOC106298781 LOC106298850 LOC106301112 LOC106301237 LOC106302048 LOC106302050 LOC106303096 LOC106303202 LOC106303846 LOC106304910
LOC106304970 LOC106306034 LOC106306071 LOC106306086 LOC106307726 LOC106307975 LOC106308104 LOC106310592 LOC106311415 LOC106312253 LOC106312323 LOC106312656 LOC106312657 LOC106312789 LOC106313133 LOC106313795 LOC106313952 LOC106317155 LOC106317912 LOC106318029 LOC106318193 LOC106318207 LOC106318228 LOC106318586 LOC106318700
LOC106318842 LOC106319216 LOC106319995 LOC106320413 LOC106322488 LOC106322529 LOC106323121 LOC106324088 LOC106324819 LOC106325028 LOC106325995 LOC106326150 LOC106326950 LOC106327357 LOC106328940 LOC106329345 LOC106329413 LOC106329414 LOC106330911 LOC106331496 LOC106332177 LOC106332409 LOC106332479 LOC106333246 LOC106333249
LOC106333557 LOC106333928 LOC106334186 LOC106334200 LOC106334353 LOC106334390 LOC106334805 LOC106335018 LOC106335261 LOC106335267 LOC106335636 LOC106335951 LOC106336154 LOC106336695 LOC106336814 LOC106337098 LOC106337844 LOC106339392 LOC106340140 LOC106340178 LOC106340888 LOC106340986 LOC106340993 LOC106341387 LOC106341684
LOC106342058 LOC106342590 LOC106343273 LOC106343710 TRNAI-AAU TRNAR-ACG
